EMBL GEMs Caldicellulosiruptor bescii DSM 6725: Murein Recycling
Organism: Caldicellulosiruptor bescii DSM 6725
12 reactions and 8 genes.
The model file names no subsystems; reactions are grouped by the subsystem or pathway that their identifiers have in BiGG, VMH, KEGG or MetaCyc, so a group may be only a fragment of its pathway.

reaction | equation | compartment | EC | gene rule | PMID
D alanine D alanine dipeptidase | D-Alanyl-D-alanine + H2O -> 2 D-Alanine | periplasm | 3.4.13.22 | - | -
Murein D,D-endopeptidase (murein4px4px4p) (periplasm) | H2O + Three disacharide linked murein units (tetrapeptide crosslinked tetrapeptide (A2pm->D-ala) & tetrapeptide corsslinked tetrapeptide (A2pm->D-ala)) (middle of chain) -> Three disacharide linked murein units (tetrapeptide crosslinked tetrapeptide (A2pm->D-ala), one uncrosslinked tetrapaptide) (middle of chain) | periplasm | - | - | -
Murein lytic transglycosylase (murein4px4p4p) (periplasm) | Three disacharide linked murein units (tetrapeptide crosslinked tetrapeptide (A2pm->D-ala), one uncrosslinked tetrapaptide) (middle of chain) -> N-Acetyl-D-glucosamine(anhydrous)N-Acetylmuramyl-tetrapeptide + Two disacharide linked murein units, tetrapeptide corsslinked tetrapeptide (A2pm->D-ala) (middle of chain) | periplasm | - | ATHE_RS07175 or ATHE_RS08170 | -
N-Acetyl-D-glucosamine(anhydrous)N-Acetylmuramyl-tetrapeptide amidase (periplasm) | N-Acetyl-D-glucosamine(anhydrous)N-Acetylmuramyl-tetrapeptide + H2O -> L-alanine-D-glutamate-meso-2,6-diaminoheptanedioate-D-alanine + N-Acetyl-D-glucosamine(anhydrous)N-Acetylmuramic acid | periplasm | - | ATHE_RS05405 or ATHE_RS09935 | -
Tetrapeptide L,D-carboxypeptidase (periplasm) | L-alanine-D-glutamate-meso-2,6-diaminoheptanedioate-D-alanine + H2O -> L-alanine-D-glutamate-meso-2,6-diaminoheptanedioate + D-Alanine | periplasm | - | - | -
Tripeptide (LalaDgluMdap) transport via ABC system (periplasm) | ATP [cytosol] + H2O [cytosol] + L-alanine-D-glutamate-meso-2,6-diaminoheptanedioate [periplasm] -> L-alanine-D-glutamate-meso-2,6-diaminoheptanedioate [cytosol] + ADP [cytosol] + H+ [cytosol] + Phosphate [cytosol] | several | - | - | -
UDP-N-acetylmuramate:L-alanyl-gamma-D-glutamyl-meso-diaminopimelate ligase | L-alanine-D-glutamate-meso-2,6-diaminoheptanedioate + ATP + UDP-N-acetylmuramate -> ADP + H+ + Phosphate + UDP-N-acetylmuramoyl-L-alanyl-D-gamma-glutamyl-meso-2,6-diaminopimelate | cytosol | - | - | -
Murein D,D-endopeptidase (murein4px4p) (periplasm) | H2O + Two disacharide linked murein units, tetrapeptide corsslinked tetrapeptide (A2pm->D-ala) (middle of chain) -> Two linked disacharide tetrapeptide murein units (uncrosslinked, middle of chain) | periplasm | - | - | -
Murein lytic transglycosylase (murein4p4p) (periplasm) | Two linked disacharide tetrapeptide murein units (uncrosslinked, middle of chain) -> 2 N-Acetyl-D-glucosamine(anhydrous)N-Acetylmuramyl-tetrapeptide | periplasm | - | ATHE_RS07175 or ATHE_RS08170 | -
Murein L,D-endopeptidase (murein5px3p) (periplasm) | H2O + Two disacharide linked murein units, pentapeptide corsslinked tripeptide (A2pm->A2pm) (middle of chain) -> Two linked disacharide pentapeptide and tripeptide murein units (uncrosslinked, middle of chain) | periplasm | - | ATHE_RS00930 or ATHE_RS07075 or ATHE_RS09045 or ATHE_RS09025 | -
Murein lytic transglycosylase (murein4p3p) (periplasm) | Two linked disacharide tetrapeptide and tripeptide murein units (uncrosslinked, middle of chain) -> N-Acetyl-D-glucosamine(anhydrous)N-Acetylmuramyl-tripeptide + N-Acetyl-D-glucosamine(anhydrous)N-Acetylmuramyl-tetrapeptide | periplasm | - | ATHE_RS07175 or ATHE_RS08170 | -
N-Acetyl-D-glucosamine(anhydrous)N-Acetylmuramyl-tripeptide amidase (periplasm) | N-Acetyl-D-glucosamine(anhydrous)N-Acetylmuramyl-tripeptide + H2O -> L-alanine-D-glutamate-meso-2,6-diaminoheptanedioate + N-Acetyl-D-glucosamine(anhydrous)N-Acetylmuramic acid | periplasm | - | ATHE_RS05405 or ATHE_RS09935 | -

Genes: ATHE_RS05405, ATHE_RS09935, ATHE_RS00930, ATHE_RS07075, ATHE_RS09045, ATHE_RS09025, ATHE_RS07175, ATHE_RS08170